Path2Models BMID000000140894: Monoterpenoid biosynthesis
Organism: Ignisphaera aggregans (strain DSM 17230 / JCM 13409 / AQ1.S1)
2 reactions.
The model assigns no subsystems; reactions are grouped by the KEGG pathway of their KEGG reaction, so a group may be only a fragment of its pathway. Arrows are two-way because the pipeline did not curate directions.

reaction | equation | compartment | EC | gene rule | PMID
geranyl-diphosphate diphosphate-lyase [(3S)-linalool-forming] | Geranyl diphosphate + H2O <=> diphosphate(3-) + (S)-linalool | intracellular | 4.2.3.-, 4.2.3.25 | - | -
geranyl-diphosphate diphosphate-lyase [(3R)-linalool-forming] | Geranyl diphosphate + H2O <=> diphosphate(3-) + (R)-linalool | intracellular | 4.2.3.26 | - | -